# C5-Branched dibasic acid metabolism - Anaerocolumna cellulosilytica
KEGG pathway acel00660
Organism: Anaerocolumna cellulosilytica (Prokaryotes > Bacteria > Clostridia > Anaerocolumna)
Derived from the reference map by orthology, which does not show that the pathway is active here.
Class: Metabolism > Carbohydrate metabolism

Isoleucine biosynthesis, pyruvate => 2-oxobutanoate (module M00535, partly present)
1. Pyruvate => (R)-2-Methylmalate. Reaction R07399. No gene is listed for this step.
2. (R)-2-Methylmalate <=> 2-Methylmaleate. (R)-2-Methylmalate <=> 2-Methylmaleate + H2O (R03896, EC 4.2.1.35). Catalysed by 3-isopropylmalate/(R)-2-methylmalate dehydratase large subunit: leuC (acsn021_32950); 3-isopropylmalate/(R)-2-methylmalate dehydratase small subunit: leuD (acsn021_32940).
3. 2-Methylmaleate <=> D-erythro-3-Methylmalate. 2-Methylmaleate + H2O <=> D-erythro-3-Methylmalate (R03898, EC 4.2.1.35). Catalysed by 3-isopropylmalate/(R)-2-methylmalate dehydratase large subunit: leuC; 3-isopropylmalate/(R)-2-methylmalate dehydratase small subunit: leuD.
4. D-erythro-3-Methylmalate <=> 2-Oxobutanoate. 2-Oxobutanoate + CO2 + NADH + H+ <=> D-erythro-3-Methylmalate + NAD+ (R00994, EC 1.1.1.85). Catalysed by 3-isopropylmalate dehydrogenase: leuB (acsn021_32960).

Further reactions
- Pyruvate => Parapyruvate. Parapyruvate <=> 2 Pyruvate (R00008, EC 4.1.3.17). Catalysed by 4-hydroxy-4-methyl-2-oxoglutarate aldolase: acsn021_08370.
- Pyruvate => (S)-2-Acetolactate. (S)-2-Acetolactate + CO2 <=> 2 Pyruvate (R00226, EC 2.2.1.6). Catalysed by acetolactate synthase I/II/III large subunit: ilvB (acsn021_21440), acsn021_23140, acsn021_37820; acetolactate synthase I/III small subunit: acsn021_23150, acsn021_33010.
